Glycine, serine, alanine, and threonine metabolism in Prevotella histicola F0411
Subsystem of AGORA2 Prevotella histicola F0411, a genome-scale metabolic model of Prevotella histicola F0411, version 2.01. It holds 15 reactions and 18 genes.
Reactions are grouped by the subsystem they have in other AGORA2 strains.

1. aspartate kinase, irreversible (ASPKi)
   L-aspartate + ATP => 4-Phospho-L-aspartate + ADP  (cytoplasm)
   Genes: HMPREF9138_RS03200 or HMPREF9138_RS05515

2. aspartate-semialdehyde dehydrogenase (ASAD), EC 1.2.1.11
   L-Aspartate 4-semialdehyde + NADP+ + phosphate <=> 4-Phospho-L-aspartate + H+ + NADPH  (cytoplasm)
   Genes: HMPREF9138_RS09950
   MetaNetX MNXR832

3. homoserine dehydrogenase (NADH) (HSDx), EC 1.1.1.3
   L-homoserine + NAD+ <=> L-Aspartate 4-semialdehyde + H+ + NADH  (cytoplasm)
   Genes: HMPREF9138_RS03200
   MetaNetX MNXR3044

4. homoserine dehydrogenase (NADPH) (HSDy), EC 1.1.1.3
   L-homoserine + NADP+ <=> L-Aspartate 4-semialdehyde + H+ + NADPH  (cytoplasm)
   Genes: HMPREF9138_RS03200
   MetaNetX MNXR3045

5. 3-Phospho-D-glycerateNAD+ 2-oxidoreductase (PGCDr), EC 1.1.1.95
   3-Phospho-D-glycerate + NAD+ <=> 3-phosphonatooxypyruvate(3-) + H+ + NADH  (cytoplasm)
   Genes: HMPREF9138_RS02330 or HMPREF9138_RS09040
   MetaNetX MNXR4184

6. Phosphoserine Transaminase (PSERT), EC 2.6.1.52
   3-phosphonatooxypyruvate(3-) + L-glutamate => 2-Oxoglutarate + O-Phospho-L-serine  (cytoplasm)
   Genes: HMPREF9138_RS02325
   Rhea 14332; KEGG R04173; MetaNetX MNXR103225

7. Phosphoserine Phosphatase (L-Serine) (PSP_L), EC 3.1.3.3
   H2O + O-Phospho-L-serine => phosphate + L-serine  (cytoplasm)
   Genes: HMPREF9138_RS08600 or HMPREF9138_RS02050
   Rhea 21211; KEGG R00582; MetaNetX MNXR103260

8. Glycine Hydroxymethyltransferase, Reversible (GHMT2r), EC 2.1.2.1
   L-serine + 5,6,7,8-Tetrahydrofolate <=> Glycine + H2O + 5,10-Methylenetetrahydrofolate  (cytoplasm)
   Genes: HMPREF9138_RS05190
   Rhea 15484; KEGG R00945; MetaNetX MNXR100142

9. glycine-cleavage complex (GCCa), EC 1.4.4.2
   Glycine + H+ + Lipoylprotein => S-Aminomethyldihydrolipoylprotein + CO2  (cytoplasm)
   Genes: HMPREF9138_RS03235 or HMPREF9138_RS03230
   MetaNetX MNXR55549

10. glycine cleavage complex (GCCb), EC 2.1.2.10
   S-Aminomethyldihydrolipoylprotein + 5,6,7,8-Tetrahydrofolate => Dihydrolipolprotein + 5,10-Methylenetetrahydrofolate + Ammonium  (cytoplasm)
   Genes: HMPREF9138_RS03225 and HMPREF9138_RS03220
   MetaNetX MNXR82977

11. glycine-cleavage complex (GCCc), EC 1.8.1.4
   Dihydrolipolprotein + NAD+ => H+ + Lipoylprotein + NADH  (cytoplasm)
   Genes: HMPREF9138_RS03240 or (HMPREF9138_RS03225 and unknown gene) or (HMPREF9138_RS03230 and HMPREF9138_RS03225 and HMPREF9138_RS03235)
   MetaNetX MNXR2572

12. glycine C-acetyltransferase (GLYAT), EC 2.3.1.29
   Acetyl-CoA + Glycine <=> L-2-amino-3-oxobutanoic acid + CoA  (cytoplasm)
   Genes: HMPREF9138_RS11455 or HMPREF9138_RS11905
   MetaNetX MNXR69171

13. Threonine Synthase (THRS), EC 4.2.3.1
   H2O + O-phosphonato-L-homoserine(2-) => phosphate + L-threonine  (cytoplasm)
   Genes: HMPREF9138_RS03210
   KEGG R01466; MetaNetX MNXR104846

14. L-threonine dehydrogenase (THRD), EC 1.1.1.103
   NAD+ + L-threonine => L-2-amino-3-oxobutanoic acid + H+ + NADH  (cytoplasm)
   Genes: HMPREF9138_RS11460
   MetaNetX MNXR69968

15. L-Threonine Deaminase (THRD_L), EC 4.3.1.19
   L-threonine => 2-Oxobutanoate + Ammonium  (cytoplasm)
   KEGG R00996; MetaNetX MNXR104714

Genes: HMPREF9138_RS09950, HMPREF9138_RS03200, HMPREF9138_RS05515, HMPREF9138_RS03235, HMPREF9138_RS03230, HMPREF9138_RS03225, HMPREF9138_RS03220, HMPREF9138_RS03240, HMPREF9138_RS05190, HMPREF9138_RS11455, HMPREF9138_RS11905, HMPREF9138_RS02330, HMPREF9138_RS09040, HMPREF9138_RS02325, HMPREF9138_RS08600, HMPREF9138_RS02050, HMPREF9138_RS11460, HMPREF9138_RS03210